A KEGG organism pathway
Organism: Mycobacteroides chelonae (Prokaryotes > Bacteria > Actinomycetota > Mycobacteroides)
Projected from a reference pathway through KEGG orthologs, so not all of it need apply to this organism.
Only part of this genome's gene assignments is listed here.

Reactions:
* L-Tyrosine <=> 3-(4-Hydroxyphenyl)pyruvate. L-Tyrosine + 2-Oxoglutarate <=> 3-(4-Hydroxyphenyl)pyruvate + L-Glutamate (R00734, EC 2.6.1.9). Catalysed by histidinol-phosphate aminotransferase: BB28_01120.
* Prephenate => 3-(4-Hydroxyphenyl)pyruvate. Prephenate + NAD+ <=> 3-(4-Hydroxyphenyl)pyruvate + CO2 + NADH + H+ (R01728, EC 1.3.1.12). Catalysed by prephenate dehydrogenase: BB28_01300.

This pathway is Novobiocin biosynthesis - Mycobacteroides chelonae.
KEGG pathway mche00401
Class: Metabolism > Biosynthesis of other secondary metabolites
